IMP biosynthesis via salvage pathway in Flavobacterium crocinum

Class: Purine metabolism. Proteins placed by automatic annotation (unreviewed entries).

Sub-pathway: IMP from hypoxanthine
Step 1 of 1: hypoxanthine phosphoribosyltransferase (EC 2.4.2.8). Genes: hpt (HYN56_02180, A0A2S1YGB8)
  GMP + diphosphate = guanine + 5-phospho-alpha-D-ribose 1-diphosphate [RHEA:25424]
  IMP + diphosphate = hypoxanthine + 5-phospho-alpha-D-ribose 1-diphosphate [RHEA:17973]
